# Sulfur relay system - Rothia terrae
KEGG pathway rter04122
Organism: Rothia terrae (Prokaryotes > Bacteria > Actinomycetota > Rothia)
Genes are placed on KEGG's reference pathway by orthology. The organism may not use every step.
Class: Genetic Information Processing > Folding, sorting and degradation

Ubiquitin and ubiquitin-like proteins (Ubls) are signalling messengers that control many cellular functions, such as cell proliferation, apoptosis, and DNA repair. It is suggested that Ub-protein modification evolved from prokaryotic sulfurtransfer systems. Molybdenum cofactor (Moco) and thiamin are sulfur-containing cofactors whose biosynthesis includes a key sulfur transfer step that uses unique sulfur carrier proteins, MoaD and ThiS. Ubiquitin, MoaD, and ThiS are all structurally related proteins whose C-termini are activated through adenylation by homologous E1-like enzymes. s2T biosynthesis may share similar chemistry with Moco and thiamin synthesis. In Saccharomyces cerevisiae, Urm1 and Uba4 function as part of a ubl protein conjugation system, though they have sequence homology to bacterial sulfur-transfer enzymes and the ability to function in sulfur transfer.

Interactions and regulation (reference wiring, genes placed by orthology):
IDM49_04245 [iscS] activates IDM49_01730 [TST].
IDM49_03100 [moaD] binds IDM49_03140 [moeZR].
IDM49_03100 [moaD] activates IDM49_03135 [MOCS2B].
IDM49_04245 [iscS] activates IDM49_03140 [moeZR].

Genes:
IDM49_04245: cysteine desulfurase [K04487; EC 2.8.1.7]
IDM49_01730: sulfurtransferase [K01011; EC 2.8.1.1, 2.8.1.2]
mnmA (IDM49_04250): tRNA 2-thiouridine(34) synthase MnmA [K00566; EC 2.8.1.13]
IDM49_03135: molybdenum cofactor biosynthesis protein MoaE [K03635; EC 2.8.1.12]
moaA (IDM49_03105): GTP 3',8-cyclase MoaA [K03639; EC 4.1.99.22]
IDM49_03100: MoaD/ThiS family protein [K03636]
IDM49_03140: ThiF family adenylyltransferase [K21147; EC 2.7.7.80, 2.7.7.-, 2.8.1.11, 2.8.1.-]
moaC (IDM49_03125): cyclic pyranopterin monophosphate synthase MoaC [K03637; EC 4.6.1.17]
